# DNA replication - Cryptococcus decagattii
KEGG pathway cdec03030
Organism: Cryptococcus decagattii (Eukaryotes > Fungi > Basidiomycetes > Tremellomycetes)
Genes are placed on KEGG's reference pathway by orthology. The organism may not use every step.
Class: Genetic Information Processing > Replication and repair

A complex network of interacting proteins and enzymes is required for DNA replication. Generally, DNA replication follows a multistep enzymatic pathway. At the DNA replication fork, a DNA helicase (DnaB or MCM complex) precedes the DNA synthetic machinery and unwinds the duplex parental DNA in cooperation with the SSB or RPA. On the leading strand, replication occurs continuously in a 5 to 3 direction, whereas on the lagging strand, DNA replication occurs discontinuously by synthesis and joining of short Okazaki fragments. In prokaryotes, the leading strand replication apparatus consists of a DNA polymerase (pol III core), a sliding clamp (beta), and a clamp loader (gamma delta complex). The DNA primase (DnaG) is needed to form RNA primers. Normally, during replication of the lagging-strand DNA template, an RNA primer is removed either by an RNase H or by the 5 to 3 exonuclease activity of DNA pol I, and the DNA ligase joins the Okazaki fragments. In eukaryotes, three DNA polymerases (alpha, delta, and epsilon) have been identified. DNA primase forms a permanent complex with DNA polymerase alpha. PCNA and RFC function as a clamp and a clamp loader. FEN 1 and RNase H1 remove the RNA from the Okazaki fragments and DNA ligase I joins the DNA.

Genes:
* IAS62_002298 (89989072): DNA replication licensing factor MCM5 [K02209; EC 5.6.2.3]
* IAS62_003880 (89990652): DNA replication licensing factor MCM7 [K02210; EC 5.6.2.3]
* IAS62_005816 (89992585): DNA replication licensing factor MCM4 [K02212; EC 5.6.2.3]
* IAS62_004136 (89990908): DNA polymerase alpha subunit A [K02320; EC 2.7.7.7]
* IAS62_005859 (89992628): DNA polymerase alpha subunit B [K02321]
* IAS62_004872 (89991643): DNA polymerase epsilon subunit 1 [K02324; EC 2.7.7.7]
* IAS62_004107 (89990879): DNA polymerase epsilon subunit 2 [K02325; EC 2.7.7.7]
* IAS62_005884 (89992653): DNA polymerase epsilon subunit 3 [K02326; EC 2.7.7.7]
* IAS62_004785 (89991556): DNA polymerase delta subunit 1 [K02327; EC 2.7.7.7]
* IAS62_003128 (89989901): DNA polymerase delta subunit 2 [K02328]
* IAS62_002813 (89989586): DNA replication licensing factor MCM2 [K02540; EC 5.6.2.3]
* IAS62_003628 (89990400): DNA replication licensing factor MCM3 [K02541; EC 5.6.2.3]
* IAS62_002211 (89988985): DNA replication licensing factor MCM6 [K02542; EC 5.6.2.3]
* IAS62_004561 (89991333): DNA primase small subunit [K02684; EC 2.7.7.102]
* IAS62_005254 (89992024): DNA primase large subunit [K02685]
* IAS62_000850 (89987626): DNA polymerase delta subunit 3 [K03504]
* IAS62_005469 (89992239): DNA polymerase delta subunit 4 [K03505]
* IAS62_002938 (89989711): DNA polymerase epsilon subunit 4 [K03506; EC 2.7.7.7]
* IAS62_000543 (89987319): flap endonuclease-1 [K04799; EC 3.1.-.-]
* IAS62_005919 (89992688): proliferating cell nuclear antigen [K04802]
* IAS62_000396 (89987172): replication factor A1 [K07466]
* IAS62_002064 (89988838): replication factor A3 [K10740]
* IAS62_004334 (89991106): DNA replication ATP-dependent helicase/nuclease Dna2 [K10742; EC 5.6.2.3, 3.1.-.-]
* IAS62_002533 (89989306): ribonuclease H2 subunit A [K10743; EC 3.1.26.4]
* IAS62_002515 (89989288): DNA ligase 1 [K10747; EC 6.5.1.1, 6.5.1.6, 6.5.1.7]
* IAS62_004861 (89991632): replication factor C subunit 1 [K10754]
* IAS62_002819 (89989592): replication factor C subunit 2/4 [K10755]
* IAS62_005698 (89992468): replication factor C subunit 2/4 [K10755]
* IAS62_002205 (89988979): replication factor C subunit 3/5 [K10756]
* IAS62_006432 (89993200): replication factor C subunit 3/5 [K10756]
